Organism: Brevundimonas subvibrioides ATCC 15264. Proteins placed by automatic annotation (unreviewed entries).

Member: 4-hydroxybenzoate polyprenyltransferase (EC 2.5.1.39). Genes: ubiA (Bresu_0913, D9QMQ6)
  all-trans-octaprenyl diphosphate + 4-hydroxybenzoate = 4-hydroxy-3-(all-trans-octaprenyl)benzoate + diphosphate [RHEA:27782]
Member: 2-methoxy-6-polyprenyl-1,4-benzoquinol methylase (EC 2.1.1.201); demethylmenaquinone methyltransferase (EC 2.1.1.163). Genes: ubiE (Bresu_0045, D9QHT5)
  a 2-methoxy-6-(all-trans-polyprenyl)benzene-1,4-diol + S-adenosyl-L-methionine = a 5-methoxy-2-methyl-3-(all-trans-polyprenyl)benzene-1,4-diol + S-adenosyl-L-homocysteine + H(+) [RHEA:28286]
  a 2-demethylmenaquinol + S-adenosyl-L-methionine = a menaquinol + S-adenosyl-L-homocysteine + H(+) [RHEA:42640]
Member: 3-demethylubiquinol 3-O-methyltransferase (EC 2.1.1.64); 2-polyprenyl-6-hydroxyphenol methylase (EC 2.1.1.222). Genes: ubiG (Bresu_0311, D9QJM4)
  a 3-demethylubiquinol + S-adenosyl-L-methionine = a ubiquinol + S-adenosyl-L-homocysteine + H(+) [RHEA:44380]
  a 3-(all-trans-polyprenyl)benzene-1,2-diol + S-adenosyl-L-methionine = a 2-methoxy-6-(all-trans-polyprenyl)phenol + S-adenosyl-L-homocysteine + H(+) [RHEA:31411]
Member: 3-demethoxyubiquinol 3-hydroxylase (EC 1.14.99.60). Genes: coq7 (Bresu_0701, D9QLT2)
  a 5-methoxy-2-methyl-3-(all-trans-polyprenyl)benzene-1,4-diol + AH2 + O2 = a 3-demethylubiquinol + A + H2O [RHEA:50908]
Other members. Genes: Bresu_0044 (D9QHT4), Bresu_0382 (D9QJU5)

Pathway: ubiquinone biosynthesis (cofactor biosynthesis) in Brevundimonas subvibrioides ATCC 15264.
